One subsystem of AGORA2 Gorillibacterium timonense CSUR P2011, a genome-scale metabolic model of Gorillibacterium timonense CSUR P2011, version 2.01: 11 reactions and 11 genes.
Reactions are grouped by the subsystem they have in other AGORA2 strains.

reaction | equation | compartment | EC | gene rule | PMID
Acetyl-L,L-diaminopimelate aminotransferase | 2-Oxoglutarate + N6-Acetyl-LL-2,6-diaminoheptanedioate ⇌ N Acetyl L 2 amino 6 oxopimelate + L-glutamate | cytoplasm | 2.6.1.- | BN2684_RS08795 | -
N-acetyl-L,L-diaminopimelate deacetylase irreversible | H2O + N6-Acetyl-LL-2,6-diaminoheptanedioate → LL-2,6-Diaminoheptanedioate + Acetate | cytoplasm | - | BN2684_RS08785 | -
diaminopimelate epimerase | LL-2,6-Diaminoheptanedioate ⇌ meso-2,6-Diaminoheptanedioate | cytoplasm | 5.1.1.7 | BN2684_RS07990 | -
diaminopimelate decarboxylase | meso-2,6-Diaminoheptanedioate + H+ → CO2 + L-lysine | cytoplasm | 4.1.1.20 | BN2684_RS19575 or BN2684_RS22200 | -
Lysine 2,3-aminomutase (EC 5.4.3.2) | L-lysine ⇌ (3S)-3,6-Diaminohexanoate | cytoplasm | 5.4.3.2 | BN2684_RS11695 | -
dihydrodipicolinate synthase | L-Aspartate 4-semialdehyde + Pyruvate → 2,3-Dihydrodipicolinate + 2 H2O + H+ | cytoplasm | 4.3.3.7 | BN2684_RS20685 | -
dihydrodipicolinate reductase (NADPH) | 2,3-Dihydrodipicolinate + H+ + NADPH → NADP+ + 2,3,4,5-Tetrahydrodipicolinate | cytoplasm | 1.3.1.26 | BN2684_RS19975 | -
2,3,4,5-Tetrahydrodipicolinate:NAD+ oxidoreductase | NAD+ + 2,3,4,5-Tetrahydrodipicolinate ⇌ 2,3-Dihydrodipicolinate + H+ + NADH | cytoplasm | - | BN2684_RS19975 | -
homocitrate synthase | Acetyl-CoA + 2-Oxoglutarate + H2O → CoA + H+ + Homocitrate | cytoplasm | 2.3.3.14 | BN2684_RS14025 | -
L-2-Amino-6-oxopimelate conversion to 2,3,4,5-Tetrahydrodipicolinate (spontaneous) | L-2-Amino-6-oxopimelate → H2O + H+ + 2,3,4,5-Tetrahydrodipicolinate | cytoplasm | - | - | -
succinyl-diaminopimelate desuccinylase | H2O + N-Succinyl-LL-2,6-diaminoheptanedioate → LL-2,6-Diaminoheptanedioate + Succinate | cytoplasm | 3.5.1.18 | BN2684_RS03135 or BN2684_RS15500 | -

Subsystem: Lysine metabolism